# RNA processing > RNA modification > thiolation > CTU1-URM1 pathway > adenylyltransferase (CNX5)

Organism: Erigeron canadensis
Source: MapMan bin assignment (PLAZA 5.0)

Genes assigned to this bin (1):
- ECA246G3869

Identifier: 16.5.5.1.3
Parent bin: RNA processing > RNA modification > thiolation > CTU1-URM1 pathway
